Organism: Lonicera japonica
Source: MapMan bin assignment (PLAZA 5.0)

Genes assigned to this bin (1):
- Lj5C274T18

MapMan bin: RNA processing > organelle machinery > pre-mRNA splicing > mitochondrial RNA splicing > group-II intron splicing > splicing factor (WTF9)
Identifier: 16.11.4.2.1.7
Parent bin: RNA processing > organelle machinery > pre-mRNA splicing > mitochondrial RNA splicing > group-II intron splicing
